Organism: Physcomitrium patens
Source: MapMan bin assignment (MapMan store resource 542)

Catalytic component CDKC-1/CTK1 (3):
pp3c21_11030v3.1, pp3c22_9780v3.1, pp3c18_12930v3.1

Regulatory component CYCT (6):
pp3c11_15990v3.1 pp3c1_13010v3.1 pp3c2_24700v3.1 pp3c2_24721v3.1 pp3c2_24723v3.1 pp3c7_14590v3.1

MapMan bin: RNA biosynthesis > RNA polymerase II-dependent transcription > RNA polymerase-II phosphorylation/dephosphorylation > CTDK-I protein kinase complex
Identifier: 15.3.2.1
Parent bin: RNA biosynthesis > RNA polymerase II-dependent transcription > RNA polymerase-II phosphorylation/dephosphorylation
Child terms with annotated genes: RNA biosynthesis > RNA polymerase II-dependent transcription > RNA polymerase-II phosphorylation/dephosphorylation > CTDK-I protein kinase complex > catalytic component CDKC-1/CTK1 (3); RNA biosynthesis > RNA polymerase II-dependent transcription > RNA polymerase-II phosphorylation/dephosphorylation > CTDK-I protein kinase complex > regulatory component CYCT (6)
